Clusters of the STRING functional association network
Organism: Cajanus cajan

OTU-like cysteine protease, and Amyloidogenic glycoprotein, amyloid-beta peptide superfamily: KK1_046157, KK1_039097, KK1_038505, KK1_033555, KK1_026288, KK1_018161, KK1_013318, KK1_022242, KK1_022223, KK1_022348, KK1_008521, KK1_010880, KK1_006610
OTU-like cysteine protease, and Amyloidogenic glycoprotein, amyloid-beta peptide superfamily: KK1_039097, KK1_033555, KK1_018161, KK1_022242, KK1_022223, KK1_010880, KK1_006610
Mixed, incl. Thioredoxin-like 3-1/3-2, and Response to carbon dioxide: KK1_041252, KK1_026070, KK1_025066, KK1_024550, KK1_010131
Mostly uncharacterized, incl. Serine/threonine-protein kinase-like protein CCR3/CCR4, and Tyrosine-protein kinase, catalytic domain: KK1_043510, KK1_043420, KK1_041666, KK1_041232, KK1_035671, KK1_032816, KK1_024344, KK1_000397, KK1_002041, KK1_002813, KK1_004013, KK1_014161, KK1_015665, KK1_015666, KK1_022959, KK1_023577, KK1_017190, KK1_012676, KK1_020690, KK1_020691, KK1_049614, KK1_049350
Mixed, incl. Serine/threonine-protein kinase-like protein CCR3/CCR4, and Pollen receptor-like kinase 1-6/SFR4-like: KK1_043510, KK1_043420, KK1_041666, KK1_035671, KK1_032816, KK1_024344, KK1_000397, KK1_002041, KK1_002813, KK1_004013, KK1_014161, KK1_015665, KK1_015666, KK1_022959, KK1_023577, KK1_017190, KK1_012676
Mixed, incl. Serine/threonine-protein kinase-like protein CCR3/CCR4, and Serine/threonine-protein kinase BSK: KK1_043510, KK1_043420, KK1_041666, KK1_035671, KK1_000397, KK1_002041, KK1_014161, KK1_015665, KK1_015666, KK1_023577
Serine/threonine-protein kinase-like protein CCR3/CCR4, and Receptor-like protein kinase ANXUR1-like: KK1_043510, KK1_041666, KK1_015665, KK1_015666, KK1_023577
Mixed, incl. Zinc-binding domain, present in Dystrophin, CREB-binding protein., and Pollen receptor-like kinase 1-6/SFR4-like: KK1_032816, KK1_024344, KK1_002813, KK1_004013, KK1_022959, KK1_017190, KK1_012676
Tyrosine-protein kinase, catalytic domain, and Receptor-like protein kinase ANXUR1-like: KK1_041232, KK1_020690, KK1_020691, KK1_049614, KK1_049350
NADP-dependent oxidoreductase domain superfamily, and Hexose transmembrane transporter activity: KK1_048037, KK1_047349, KK1_047350, KK1_042219, KK1_042147, KK1_040489, KK1_038332, KK1_031697, KK1_027398, KK1_027010, KK1_027011, KK1_027009, KK1_026433, KK1_026358, KK1_025817, KK1_015173, KK1_023418, KK1_023420, KK1_023421, KK1_017841, KK1_013100, KK1_013097, KK1_013098, KK1_013099, KK1_021903, KK1_011080, KK1_011055, KK1_011054, KK1_011051, KK1_011079, KK1_007144, KK1_007145, KK1_007676, KK1_007677, KK1_020939, KK1_021127, KK1_021208, KK1_021215, KK1_050333, KK1_049711
NADP-dependent oxidoreductase domain superfamily, and Hexose transmembrane transporter activity: KK1_048037, KK1_047349, KK1_047350, KK1_042219, KK1_042147, KK1_040489, KK1_027398, KK1_027010, KK1_027011, KK1_027009, KK1_026433, KK1_026358, KK1_025817, KK1_015173, KK1_023418, KK1_023420, KK1_023421, KK1_017841, KK1_013100, KK1_013097, KK1_013098, KK1_013099, KK1_021903, KK1_011055, KK1_011054, KK1_011051, KK1_007144, KK1_007145, KK1_007677, KK1_020939, KK1_021127, KK1_021208, KK1_021215, KK1_050333, KK1_049711
Translation release factor complex, and Interferon alpha/beta signaling: KK1_036090, KK1_024648, KK1_015953, KK1_016177, KK1_012826, KK1_008697
NADP-dependent oxidoreductase domain superfamily: KK1_047349, KK1_047350, KK1_042147, KK1_040489, KK1_027398, KK1_027010, KK1_027011, KK1_027009, KK1_026358, KK1_015173, KK1_023418, KK1_023420, KK1_023421, KK1_021903, KK1_011054, KK1_020939, KK1_021127, KK1_021208, KK1_021215, KK1_050333, KK1_049711
Aldo/keto reductase family, and Hydroxypyruvate reductase activity: KK1_047349, KK1_047350, KK1_042147, KK1_027009, KK1_015173, KK1_023418, KK1_023420, KK1_023421, KK1_021903, KK1_020939, KK1_021127, KK1_021208, KK1_021215, KK1_050333
Alcohol dehydrogenase (NADP+) activity, and Hydroxypyruvate reductase activity: KK1_047349, KK1_047350, KK1_042147, KK1_023418, KK1_020939, KK1_021208, KK1_050333
Mixed, incl. Siderophore metabolic process, and Glucomannan 4-beta-mannosyltransferase activity: KK1_040489, KK1_027398, KK1_027010, KK1_027011, KK1_026358, KK1_049711
Siderophore metabolic process, and Hexose transmembrane transporter activity: KK1_048037, KK1_042219, KK1_025817, KK1_017841, KK1_013100, KK1_013097, KK1_013098, KK1_013099
Medium-chain dehydrogenase/reductase, and NADPH-dependent FMN reductase-like: KK1_046072, KK1_044397, KK1_044241, KK1_043706, KK1_040308, KK1_040351, KK1_037830, KK1_037410, KK1_034956, KK1_034731, KK1_034732, KK1_034432, KK1_029823, KK1_028210, KK1_027686, KK1_026893, KK1_026762, KK1_015216, KK1_023380, KK1_023381, KK1_017585, KK1_012336, MENG, KK1_012464, KK1_013030, KK1_009464, KK1_010601, KK1_008204, KK1_008207, KK1_020662, KK1_021166, KK1_049804, KK1_050654
NADPH-dependent FMN reductase-like, and Phylloquinone metabolic process: KK1_046072, KK1_040308, KK1_040351, KK1_037830, KK1_037410, KK1_034432, KK1_029823, KK1_026893, KK1_026762, KK1_015216, KK1_023380, KK1_023381, KK1_012336, MENG, KK1_013030, KK1_008204, KK1_021166
NADPH-dependent FMN reductase-like, and Riboflavin kinase: KK1_040308, KK1_040351, KK1_037830, KK1_034432, KK1_029823, KK1_026893, KK1_015216, KK1_023381, KK1_012336, MENG, KK1_013030, KK1_021166
NADPH-dependent FMN reductase, and Riboflavin kinase: KK1_040308, KK1_026893, KK1_015216, KK1_023381, KK1_021166
Flavoprotein WrbA-like, and UbiE/COQ5 methyltransferase: KK1_040351, KK1_037830, KK1_029823, KK1_012336, MENG
N-terminal domain of oxidoreductase, and NHL repeat: KK1_046072, KK1_037410, KK1_026762, KK1_023380, KK1_008204
Medium-chain dehydrogenase/reductase, and NADPH:quinone reductase activity: KK1_044241, KK1_043706, KK1_034956, KK1_034731, KK1_034732, KK1_028210, KK1_027686, KK1_009464, KK1_010601, KK1_008207, KK1_049804, KK1_050654
Medium-chain dehydrogenase/reductase: KK1_034956, KK1_034731, KK1_034732, KK1_008207, KK1_049804, KK1_050654
NADPH-dependent oxidoreductase AOR-like, and NADPH:quinone reductase activity: KK1_048339, KK1_044117, KK1_042647, KK1_039442, KK1_039386, KK1_039443, KK1_039447, KK1_039381, KK1_028211, KK1_002625, KK1_021802, KK1_022433, KK1_022434
Zinc-binding dehydrogenase: KK1_044117, KK1_039386, KK1_039381, KK1_028211, KK1_002625, KK1_021802, KK1_022433, KK1_022434
Cytoplasmic translational initiation, and Eukaryotic translation initiation factor 2B complex: KK1_043450, KK1_041838, KK1_039188, KK1_036375, KK1_034804, KK1_034381, KK1_031927, KK1_031754, KK1_029584, KK1_029165, KK1_025951, KK1_001530, KK1_001866, KK1_002062, KK1_002724, KK1_003860, KK1_003956, KK1_004070, KK1_004194, KK1_014732, KK1_015578, KK1_016059, KK1_017467, KK1_019471, KK1_019434, KK1_019608, KK1_011390, KK1_011409, KK1_012440, KK1_023796, KK1_023802, KK1_023997, KK1_008887, KK1_010021, KK1_010663, KK1_010917, KK1_010898, KK1_011030, KK1_011155, KK1_011317, KK1_005594, KK1_005591, KK1_005595, KK1_006035, KK1_006338, KK1_020054, KK1_021447, KK1_049695
Mixed, incl. Arsenite methyltransferase-like, and Beta-glucanase: KK1_034218, KK1_031540, KK1_030371, KK1_027915, KK1_024352, KK1_023190, KK1_023191
Formation of cytoplasmic translation initiation complex, and Eukaryotic translation initiation factor 2B complex: KK1_043450, KK1_041838, KK1_039188, KK1_036375, KK1_034381, KK1_031927, KK1_031754, KK1_029584, KK1_029165, KK1_025951, KK1_001530, KK1_001866, KK1_002062, KK1_002724, KK1_003860, KK1_004070, KK1_004194, KK1_016059, KK1_017467, KK1_019471, KK1_019434, KK1_019608, KK1_011390, KK1_011409, KK1_012440, KK1_023802, KK1_023997, KK1_008887, KK1_010021, KK1_010663, KK1_010917, KK1_010898, KK1_011030, KK1_011155, KK1_011317, KK1_005594, KK1_005591, KK1_005595, KK1_006035, KK1_006338, KK1_020054, KK1_021447, KK1_049695
CobW/HypB/UreG, nucleotide-binding domain: KK1_044088, KK1_004304, KK1_004305, KK1_005319, KK1_008173
Formation of cytoplasmic translation initiation complex, and Eukaryotic translation initiation factor SUI1: KK1_043450, KK1_041838, KK1_036375, KK1_031927, KK1_031754, KK1_029584, KK1_025951, KK1_001530, KK1_003860, KK1_004070, KK1_004194, KK1_016059, KK1_017467, KK1_019471, KK1_019608, KK1_011390, KK1_011409, KK1_012440, KK1_023802, KK1_010021, KK1_010663, KK1_010917, KK1_010898, KK1_011155, KK1_005591, KK1_006035, KK1_006338, KK1_020054, KK1_021447, KK1_049695
ANK repeat: KK1_046774, KK1_042309, KK1_042311, KK1_040704, KK1_039399, KK1_038646, KK1_038686, KK1_036000, KK1_035975, KK1_035741, KK1_035738, KK1_035740, KK1_034115, KK1_032291, KK1_032306, KK1_031877, KK1_031881, KK1_031107, KK1_030783, KK1_030432, KK1_028773, KK1_028335, KK1_027065, KK1_026699, KK1_026404, KK1_025400, KK1_025401, KK1_025181, KK1_024247, KK1_000435, KK1_003460, KK1_013963, KK1_014006, KK1_016020, KK1_016516, KK1_017979, KK1_012792, KK1_012942, KK1_012944, KK1_023772, KK1_021808, KK1_022062, KK1_010045, KK1_010007, KK1_010046, KK1_010160, KK1_010780, KK1_010843, KK1_011020, KK1_005031, KK1_005311, KK1_005695, KK1_005773, KK1_006415, KK1_007590, KK1_008147, KK1_008199, KK1_019890, KK1_020234, KK1_047224
ANK repeat: KK1_042309, KK1_042311, KK1_040704, KK1_039399, KK1_038646, KK1_036000, KK1_035738, KK1_034115, KK1_032306, KK1_031877, KK1_031881, KK1_031107, KK1_030432, KK1_028773, KK1_028335, KK1_027065, KK1_026699, KK1_026404, KK1_025181, KK1_024247, KK1_000435, KK1_003460, KK1_013963, KK1_014006, KK1_016020, KK1_016516, KK1_017979, KK1_012792, KK1_012942, KK1_012944, KK1_023772, KK1_021808, KK1_022062, KK1_010045, KK1_010007, KK1_010046, KK1_010160, KK1_010780, KK1_010843, KK1_011020, KK1_005031, KK1_005311, KK1_005695, KK1_005773, KK1_006415, KK1_007590, KK1_008147, KK1_008199, KK1_019890, KK1_020234
ANK repeat: KK1_042309, KK1_042311, KK1_040704, KK1_039399, KK1_038646, KK1_036000, KK1_035738, KK1_032306, KK1_031877, KK1_031881, KK1_030432, KK1_028773, KK1_028335, KK1_027065, KK1_026699, KK1_026404, KK1_025181, KK1_000435, KK1_003460, KK1_013963, KK1_014006, KK1_016020, KK1_016516, KK1_017979, KK1_012792, KK1_012942, KK1_012944, KK1_023772, KK1_010045, KK1_010007, KK1_010046, KK1_010160, KK1_010780, KK1_011020, KK1_005031, KK1_005311, KK1_005695, KK1_005773, KK1_006415, KK1_007590, KK1_008147, KK1_008199, KK1_019890, KK1_020234
ANK repeat: KK1_040704, KK1_039399, KK1_038646, KK1_036000, KK1_035738, KK1_032306, KK1_031877, KK1_031881, KK1_030432, KK1_028773, KK1_028335, KK1_026699, KK1_026404, KK1_025181, KK1_000435, KK1_013963, KK1_014006, KK1_016020, KK1_016516, KK1_017979, KK1_012792, KK1_012942, KK1_012944, KK1_023772, KK1_010007, KK1_010046, KK1_010160, KK1_010780, KK1_005031, KK1_005311, KK1_005695, KK1_005773, KK1_006415, KK1_007590, KK1_008147, KK1_008199, KK1_019890, KK1_020234
ANK repeat: KK1_040704, KK1_039399, KK1_038646, KK1_036000, KK1_032306, KK1_031877, KK1_031881, KK1_030432, KK1_028773, KK1_028335, KK1_026699, KK1_026404, KK1_025181, KK1_013963, KK1_014006, KK1_016020, KK1_016516, KK1_017979, KK1_012792, KK1_012942, KK1_012944, KK1_023772, KK1_010046, KK1_005031, KK1_005695, KK1_005773, KK1_006415, KK1_007590, KK1_008147, KK1_020234
Potassium channel, and ANK repeat: KK1_039399, KK1_038646, KK1_036000, KK1_031877, KK1_030432, KK1_028773, KK1_028335, KK1_025181, KK1_013963, KK1_012792, KK1_005031, KK1_005695, KK1_008147
Mixed, incl. Potassium channel, and STI1/HOP, DP domain: KK1_036000, KK1_031877, KK1_028335, KK1_005031, KK1_008147
MSP (Major sperm protein) domain, and ANK repeat: KK1_039399, KK1_030432, KK1_013963, KK1_012792, KK1_005695
